Organism: Homo sapiens
Evidence: text mining, prediction, high-throughput screens or automatic expansion of pathway diagrams; not curated as such by hand

Text-mined or predicted regulation:
Transcription factors without a cited paper, each regulates transcription of [this gene product]: CEBPA, CTCF, E2F4, EGR1, ESR1, FOS, HNF4A, STAT1 [PAZAR, DoRothEA confidence D]; SATB1 [ARACNe-GTEx, ReMap, DoRothEA confidence C]; SPI1 [HOCOMOCO, JASPAR, PAZAR, DoRothEA confidence C]
Phosphorylation at Ser194 by CDK4 [PhosphoNetworks]

Target: ZBTB44
Identifier: Q8NCP5
Protein name: Zinc finger and BTB domain-containing protein 44